Coenzyme A biosynthesis in Plantibacter flavus

Class: Cofactor biosynthesis. Proteins placed by automatic annotation (unreviewed entries).

Sub-pathway: CoA from (R)-pantothenate
Step 1 of 5: pantothenate kinase (EC 2.7.1.33). Genes: coaA (EDD42_1010, A0A1S7B718)
  (R)-pantothenate + ATP = (R)-4'-phosphopantothenate + ADP + H(+) [RHEA:16373]
Step 3 of 5: phosphopantothenoylcysteine decarboxylase (EC 4.1.1.36); phosphopantothenate--cysteine ligase (CTP) (EC 6.3.2.5). Genes: coaBC (EDD42_0833, A0A3N2C016)
  N-[(R)-4-phosphopantothenoyl]-L-cysteine + H(+) = (R)-4'-phosphopantetheine + CO2 [RHEA:16793]
  (R)-4'-phosphopantothenate + L-cysteine + CTP = N-[(R)-4-phosphopantothenoyl]-L-cysteine + CMP + diphosphate + H(+) [RHEA:19397]
Step 4 of 5: pantetheine-phosphate adenylyltransferase (EC 2.7.7.3). Genes: coaD (EDD42_1527, A0A1S7B8F1)
  (R)-4'-phosphopantetheine + ATP + H(+) = 3'-dephospho-CoA + diphosphate [RHEA:19801]
Step 5 of 5: dephospho-CoA kinase (EC 2.7.1.24). Genes: coaE (EDD42_1970, A0A3N2C322)
  3'-dephospho-CoA + ATP = ADP + CoA + H(+) [RHEA:18245]
